# Peptidoglycan biosynthesis - Vibrio parahaemolyticus UCM-V493
KEGG pathway vph00550
Organism: Vibrio parahaemolyticus UCM-V493 (Prokaryotes > Bacteria > other Gammaproteobacteria > Vibrio)
The steps and any description are KEGG's general ones. This genome's genes are matched to them by orthology.
Class: Metabolism > Glycan biosynthesis and metabolism

Reactions:
  UDP-N-acetyl-alpha-D-glucosamine => UDP-N-acetyl-3-(1-carboxyvinyl)-D-glucosamine. Phosphoenolpyruvate + UDP-N-acetyl-alpha-D-glucosamine <=> UDP-N-acetyl-3-(1-carboxyvinyl)-D-glucosamine + Orthophosphate (R00660, EC 2.5.1.7). Catalysed by UDP-N-acetylglucosamine 1-carboxyvinyltransferase: VPUCM_2758.
  UDP-N-acetyl-3-(1-carboxyvinyl)-D-glucosamine => UDP-N-acetylmuramate. UDP-N-acetylmuramate + NAD+ <=> UDP-N-acetyl-3-(1-carboxyvinyl)-D-glucosamine + NADH + H+ (R03191, EC 1.3.1.98). Catalysed by UDP-N-acetylmuramate dehydrogenase: VPUCM_3017.
  UDP-N-acetylmuramate => UDP-N-acetylmuramoyl-L-alanine. ATP + UDP-N-acetylmuramate + L-Alanine <=> ADP + Orthophosphate + UDP-N-acetylmuramoyl-L-alanine (R03193, EC 6.3.2.8). Catalysed by UDP-N-acetylmuramate--alanine ligase: VPUCM_0452.
  UDP-N-acetylmuramoyl-L-alanine => UDP-N-acetylmuramoyl-L-alanyl-D-glutamate. ATP + UDP-N-acetylmuramoyl-L-alanine + D-Glutamate <=> ADP + Orthophosphate + UDP-N-acetylmuramoyl-L-alanyl-D-glutamate (R02783, EC 6.3.2.9). Catalysed by UDP-N-acetylmuramoylalanine--D-glutamate ligase: VPUCM_0449.
  UDP-N-acetylmuramoyl-L-alanyl-gamma-D-glutamyl-L-lysine + D-Alanyl-D-alanine => UDPMurNAc(oyl-L-Ala-D-gamma-Glu-L-Lys-D-Ala-D-Ala). ATP + UDP-N-acetylmuramoyl-L-alanyl-gamma-D-glutamyl-L-lysine + D-Alanyl-D-alanine <=> ADP + Orthophosphate + UDPMurNAc(oyl-L-Ala-D-gamma-Glu-L-Lys-D-Ala-D-Ala) (R04573, EC 6.3.2.10). Catalysed by UDP-N-acetylmuramoyl-tripeptide--D-alanyl-D-alanine ligase: VPUCM_0447.
  UDPMurNAc(oyl-L-Ala-D-gamma-Glu-L-Lys-D-Ala-D-Ala) + di-trans,poly-cis-Undecaprenyl phosphate => MurAc(oyl-L-Ala-D-gamma-Glu-L-Lys-D-Ala-D-Ala)-diphospho-undecaprenol. UDPMurNAc(oyl-L-Ala-D-gamma-Glu-L-Lys-D-Ala-D-Ala) + di-trans,poly-cis-Undecaprenyl phosphate <=> UMP + MurAc(oyl-L-Ala-D-gamma-Glu-L-Lys-D-Ala-D-Ala)-diphospho-undecaprenol (R05629, EC 2.7.8.13). Catalysed by phospho-N-acetylmuramoyl-pentapeptide-transferase: VPUCM_0448.
  MurAc(oyl-L-Ala-D-gamma-Glu-L-Lys-D-Ala-D-Ala)-diphospho-undecaprenol => Undecaprenyl-diphospho-N-acetylmuramoyl-(N-acetylglucosamine)-L-alanyl-gamma-D-glutamyl-L-lysyl-D-alanyl-D-alanine. MurAc(oyl-L-Ala-D-gamma-Glu-L-Lys-D-Ala-D-Ala)-diphospho-undecaprenol + UDP-N-acetyl-alpha-D-glucosamine <=> Undecaprenyl-diphospho-N-acetylmuramoyl-(N-acetylglucosamine)-L-alanyl-gamma-D-glutamyl-L-lysyl-D-alanyl-D-alanine + UDP (R05662, EC 2.4.1.227). Catalysed by UDP-N-acetylglucosamine--N-acetylmuramyl-(pentapeptide) pyrophosphoryl-undecaprenol N-acetylglucosamine transferase: VPUCM_0451.
  UDP-N-acetylmuramoyl-L-alanyl-D-glutamate => UDP-N-acetylmuramoyl-L-alanyl-gamma-D-glutamyl-meso-2,6-diaminopimelate. ATP + UDP-N-acetylmuramoyl-L-alanyl-D-glutamate + meso-2,6-Diaminoheptanedioate <=> ADP + Orthophosphate + UDP-N-acetylmuramoyl-L-alanyl-gamma-D-glutamyl-meso-2,6-diaminopimelate (R02788, EC 6.3.2.13). Catalysed by UDP-N-acetylmuramoyl-L-alanyl-D-glutamate--2,6-diaminopimelate ligase: VPUCM_0446.
  UDP-N-acetylmuramoyl-L-alanyl-gamma-D-glutamyl-meso-2,6-diaminopimelate + D-Alanyl-D-alanine => UDP-N-acetylmuramoyl-L-alanyl-D-glutamyl-6-carboxy-L-lysyl-D-alanyl-D-alanine. ATP + UDP-N-acetylmuramoyl-L-alanyl-gamma-D-glutamyl-meso-2,6-diaminopimelate + D-Alanyl-D-alanine <=> ADP + Orthophosphate + UDP-N-acetylmuramoyl-L-alanyl-D-glutamyl-6-carboxy-L-lysyl-D-alanyl-D-alanine (R04617, EC 6.3.2.10). Catalysed by UDP-N-acetylmuramoyl-tripeptide--D-alanyl-D-alanine ligase: VPUCM_0447.
  UDP-N-acetylmuramoyl-L-alanyl-D-glutamyl-6-carboxy-L-lysyl-D-alanyl-D-alanine + di-trans,poly-cis-Undecaprenyl phosphate => Undecaprenyl-diphospho-N-acetylmuramoyl-L-alanyl-D-glutamyl-meso-2,6-diaminopimeloyl-D-alanyl-D-alanine. UDP-N-acetylmuramoyl-L-alanyl-D-glutamyl-6-carboxy-L-lysyl-D-alanyl-D-alanine + di-trans,poly-cis-Undecaprenyl phosphate <=> UMP + Undecaprenyl-diphospho-N-acetylmuramoyl-L-alanyl-D-glutamyl-meso-2,6-diaminopimeloyl-D-alanyl-D-alanine (R05630, EC 2.7.8.13). Catalysed by phospho-N-acetylmuramoyl-pentapeptide-transferase: VPUCM_0448.
  Undecaprenyl-diphospho-N-acetylmuramoyl-L-alanyl-D-glutamyl-meso-2,6-diaminopimeloyl-D-alanyl-D-alanine => Undecaprenyl-diphospho-N-acetylmuramoyl-(N-acetylglucosamine)-L-alanyl-D-glutamyl-meso-2,6-diaminopimeloyl-D-alanyl-D-alanine. Undecaprenyl-diphospho-N-acetylmuramoyl-L-alanyl-D-glutamyl-meso-2,6-diaminopimeloyl-D-alanyl-D-alanine + UDP-N-acetyl-alpha-D-glucosamine <=> Undecaprenyl-diphospho-N-acetylmuramoyl-(N-acetylglucosamine)-L-alanyl-D-glutamyl-meso-2,6-diaminopimeloyl-D-alanyl-D-alanine + UDP (R05032, EC 2.4.1.227). Catalysed by UDP-N-acetylglucosamine--N-acetylmuramyl-(pentapeptide) pyrophosphoryl-undecaprenol N-acetylglucosamine transferase: VPUCM_0451.
  UDP-N-acetyl-3-(1-carboxyvinyl)-D-glucosamine => UDP-N-acetylmuramate. UDP-N-acetylmuramate + NADP+ <=> UDP-N-acetyl-3-(1-carboxyvinyl)-D-glucosamine + NADPH + H+ (R03192, EC 1.3.1.98). Catalysed by UDP-N-acetylmuramate dehydrogenase: VPUCM_3017.
  D-Alanine <=> D-Alanyl-D-alanine. ATP + 2 D-Alanine <=> ADP + Orthophosphate + D-Alanyl-D-alanine (R01150, EC 6.3.2.4). Catalysed by D-alanine-D-alanine ligase: VPUCM_20791.
  trans,trans-Farnesyl diphosphate => di-trans,poly-cis-Undecaprenyl diphosphate. trans,trans-Farnesyl diphosphate + 8 Isopentenyl diphosphate <=> di-trans,poly-cis-Undecaprenyl diphosphate + 8 Diphosphate (R06447, EC 2.5.1.31). Catalysed by undecaprenyl diphosphate synthase: VPUCM_0923.
  di-trans,poly-cis-Undecaprenyl diphosphate => di-trans,poly-cis-Undecaprenyl phosphate. di-trans,poly-cis-Undecaprenyl diphosphate + H2O <=> di-trans,poly-cis-Undecaprenyl phosphate + Orthophosphate (R05627, EC 3.6.1.27). Catalysed by undecaprenyl-diphosphatase: VPUCM_0407; undecaprenyl-diphosphatase: VPUCM_0369.

Other genes on the map:
  VPUCM_21439: Monofunctional biosynthetic peptidoglycan transglycosylase [K03814; EC 2.4.99.28]
  VPUCM_2854: Multimodular transpeptidase-transglycosylase [K05366; EC 2.4.99.28, 3.4.16.4]
  VPUCM_2587: Multimodular transpeptidase-transglycosylase [K05365; EC 2.4.99.28, 3.4.16.4]
  VPUCM_0450: Cell division protein FtsW [K03588; EC 2.4.99.28]
  VPUCM_20011: Rod shape-determining protein RodA [K05837; EC 2.4.99.28]
  VPUCM_2501: Rod shape-determining protein RodA [K05837; EC 2.4.99.28]
  VPUCM_2500: Penicillin-binding protein 2 (PBP-2) [K05515; EC 3.4.16.4]
  VPUCM_0445: Cell division protein FtsI [Peptidoglycan synthetase] [K03587; EC 3.4.16.4]
  VPUCM_20398: D-alanyl-D-alanine carboxypeptidase [K07258; EC 3.4.16.4]
  VPUCM_21418: D-alanyl-D-alanine carboxypeptidase [K07258; EC 3.4.16.4]
  VPUCM_2503: D-alanyl-D-alanine carboxypeptidase [K07258; EC 3.4.16.4]
  VPUCM_0669: D-alanyl-D-alanine carboxypeptidase [K07259; EC 3.4.16.4, 3.4.21.-]
